Organism: Fasciola gigantica. Proteins placed by automatic annotation (unreviewed entries).

Other members. Genes: FGIG_09104 (A0A504YJJ3)

Pathway: protein lipoylation via exogenous pathway (protein modification) in Fasciola gigantica.
